Organism: Magnetovibrio blakemorei. Proteins placed by automatic annotation (unreviewed entries).

Sub-pathway: 7,8-dihydroneopterin triphosphate from GTP
Step 1 of 1: GTP cyclohydrolase I (EC 3.5.4.16). Genes: folE (BEN30_03795, A0A1E5QBF8)
  GTP + H2O = 7,8-dihydroneopterin 3'-triphosphate + formate + H(+) [RHEA:17473]

Pathway: 7,8-dihydroneopterin triphosphate biosynthesis (cofactor biosynthesis) in Magnetovibrio blakemorei.
